Oxidative phosphorylation - Wukongibacter sp. M2B1
KEGG pathway wuk00190
Organism: Wukongibacter sp. M2B1 (Prokaryotes > Bacteria > Clostridia > Wukongibacter)
Projected from a reference pathway through KEGG orthologs, so not all of it need apply to this organism.
Only part of this genome's gene assignments is listed here.
Class: Metabolism > Energy metabolism

## Genes
- atpD (R9X45_02775): F-type H+/Na+-transporting ATPase subunit beta [K02112; EC 7.1.2.2, 7.2.2.1]
